Phenylalanine, tyrosine and tryptophan biosynthesis - Limnospira platensis
KEGG pathway arp00400
Organism: Limnospira platensis (Prokaryotes > Bacteria > Cyanobacteriota > Limnospira)
Projected from a reference pathway through KEGG orthologs, so not all of it need apply to this organism.
Class: Metabolism > Amino acid metabolism

Tryptophan biosynthesis, chorismate => tryptophan (module M00023, complete in this genome):
(1) Chorismate => Anthranilate. Chorismate + Ammonia <=> Anthranilate + Pyruvate + H2O (R00985, EC 4.1.3.27). Catalysed by anthranilate synthase component I: trpE (NIES39_G00240); anthranilate synthase component II: trpG (NIES39_D04400). Alternatively: Chorismate + L-Glutamine <=> Anthranilate + Pyruvate + L-Glutamate (R00986, EC 4.1.3.27). Catalysed by anthranilate synthase component I: trpE; anthranilate synthase component II: trpG.
(2) Anthranilate <=> N-(5-Phospho-D-ribosyl)anthranilate. N-(5-Phospho-D-ribosyl)anthranilate + Diphosphate <=> Anthranilate + 5-Phospho-alpha-D-ribose 1-diphosphate (R01073, EC 2.4.2.18). Catalysed by anthranilate phosphoribosyltransferase: trpD (NIES39_A06610).
(3) N-(5-Phospho-D-ribosyl)anthranilate <=> 1-(2-Carboxyphenylamino)-1-deoxy-D-ribulose 5-phosphate (R03509, EC 5.3.1.24). Catalysed by phosphoribosylanthranilate isomerase: trpF (NIES39_E02990).
(4) 1-(2-Carboxyphenylamino)-1-deoxy-D-ribulose 5-phosphate <=> Indoleglycerol phosphate. 1-(2-Carboxyphenylamino)-1-deoxy-D-ribulose 5-phosphate <=> Indoleglycerol phosphate + CO2 + H2O (R03508, EC 4.1.1.48). Catalysed by indole-3-glycerol phosphate synthase: trpC (NIES39_D07270).
(5) Indoleglycerol phosphate <=> L-Tryptophan. L-Serine + Indoleglycerol phosphate <=> L-Tryptophan + D-Glyceraldehyde 3-phosphate + H2O (R02722, EC 4.2.1.20). Catalysed by tryptophan synthase alpha chain: trpA (NIES39_F00460); tryptophan synthase beta chain: trpB (NIES39_O06170).

Shikimate pathway, phosphoenolpyruvate + erythrose-4P => chorismate (module M00022, partly present):
(1) Phosphoenolpyruvate + D-Erythrose 4-phosphate => 2-Dehydro-3-deoxy-D-arabino-heptonate 7-phosphate. Phosphoenolpyruvate + D-Erythrose 4-phosphate + H2O <=> 2-Dehydro-3-deoxy-D-arabino-heptonate 7-phosphate + Orthophosphate (R01826, EC 2.5.1.54). Catalysed by 3-deoxy-7-phosphoheptulonate synthase: ccmA (NIES39_J02310).
(2) 2-Dehydro-3-deoxy-D-arabino-heptonate 7-phosphate => 3-Dehydroquinate. 2-Dehydro-3-deoxy-D-arabino-heptonate 7-phosphate <=> 3-Dehydroquinate + Orthophosphate (R03083, EC 4.2.3.4). Catalysed by 3-dehydroquinate synthase: aroB (NIES39_J03140).
(3) 3-Dehydroquinate <=> 3-Dehydroshikimate. 3-Dehydroquinate <=> 3-Dehydroshikimate + H2O (R03084, EC 4.2.1.10). Catalysed by 3-dehydroquinate dehydratase II: aroQ (NIES39_L06370).
(4) 3-Dehydroshikimate <=> Shikimate. Reaction R02413. No gene is listed for this step.
(5) Shikimate => Shikimate 3-phosphate. ATP + Shikimate <=> ADP + Shikimate 3-phosphate (R02412, EC 2.7.1.71). Catalysed by shikimate kinase: aroK (NIES39_J03840).
(6) Shikimate 3-phosphate <=> 5-O-(1-Carboxyvinyl)-3-phosphoshikimate. Phosphoenolpyruvate + Shikimate 3-phosphate <=> Orthophosphate + 5-O-(1-Carboxyvinyl)-3-phosphoshikimate (R03460, EC 2.5.1.19). Catalysed by 3-phosphoshikimate 1-carboxyvinyltransferase: aroA (NIES39_L03460).
(7) 5-O-(1-Carboxyvinyl)-3-phosphoshikimate => Chorismate. 5-O-(1-Carboxyvinyl)-3-phosphoshikimate <=> Chorismate + Orthophosphate (R01714, EC 4.2.3.5). Catalysed by chorismate synthase: aroC (NIES39_J03970).

Phenylalanine biosynthesis, chorismate => phenylpyruvate => phenylalanine (module M00024, partly present):
(1) Chorismate <=> Prephenate (R01715, EC 5.4.99.5). Catalysed by chorismate mutase: aroH (NIES39_A01370).
(2) Prephenate => Phenylpyruvate. Prephenate <=> Phenylpyruvate + H2O + CO2 (R01373, EC 4.2.1.51). Catalysed by prephenate dehydratase: pheA (NIES39_J05430).
(3) Phenylpyruvate <=> L-Phenylalanine. L-Phenylalanine + 2-Oxoglutarate <=> Phenylpyruvate + L-Glutamate (R00694, EC 2.6.1.1, 2.6.1.9). Catalysed by aspartate aminotransferase: aspC (NIES39_C02340); histidinol-phosphate aminotransferase: hisC (NIES39_A08360).

Further reactions:
- 3-(4-Hydroxyphenyl)pyruvate <=> L-Tyrosine. L-Tyrosine + 2-Oxoglutarate <=> 3-(4-Hydroxyphenyl)pyruvate + L-Glutamate (R00734, EC 2.6.1.1, 2.6.1.9). Catalysed by aspartate aminotransferase: aspC; histidinol-phosphate aminotransferase: hisC.
- L-Arogenate => L-Tyrosine. L-Arogenate + NADP+ <=> L-Tyrosine + CO2 + NADPH + H+ (R00733, EC 1.3.1.78). Catalysed by arogenate dehydrogenase (NADP+): tyrA (NIES39_N00690).
- L-Arogenate => L-Phenylalanine. L-Arogenate <=> L-Phenylalanine + H2O + CO2 (R00691, EC 4.2.1.51). Catalysed by prephenate dehydratase: pheA.
- Indoleglycerol phosphate <=> Indole. Indoleglycerol phosphate <=> Indole + D-Glyceraldehyde 3-phosphate (R02340, EC 4.2.1.20). Catalysed by tryptophan synthase alpha chain: trpA; tryptophan synthase beta chain: trpB.
- Indole => L-Tryptophan. L-Serine + Indole <=> L-Tryptophan + H2O (R00674, EC 4.2.1.20). Catalysed by tryptophan synthase alpha chain: trpA; tryptophan synthase beta chain: trpB.

Compounds on the reference map, across all species:
Phosphoenolpyruvate; L-Tryptophan; L-Phenylalanine; L-Tyrosine; Anthranilate; 5-Phospho-alpha-D-ribose 1-diphosphate; Phenylpyruvate; 3,4-Dihydroxybenzoate; Chorismate; Prephenate; D-Erythrose 4-phosphate; Quinate; D-Fructose 1,6-bisphosphate; L-Aspartate 4-semialdehyde; Indole; Shikimate; 3-Hydroxybenzoate; L-Arogenate; 3-Dehydroquinate; D-Fructose 1-phosphate; 3-(4-Hydroxyphenyl)pyruvate; 5-O-(1-Carboxyvinyl)-3-phosphoshikimate; 1-(2-Carboxyphenylamino)-1-deoxy-D-ribulose 5-phosphate; 3-Dehydroshikimate; Shikimate 3-phosphate; Indoleglycerol phosphate; N-(5-Phospho-D-ribosyl)anthranilate; 2-Dehydro-3-deoxy-D-arabino-heptonate 7-phosphate; 6-Deoxy-5-ketofructose 1-phosphate; 2-Amino-3,7-dideoxy-D-threo-hept-6-ulosonic acid; L-Homophenylalanine; 2-Oxo-4-phenylbutyric acid; 2-Benzylmalic acid; 3-Benzylmalic acid; (4R,5R)-4,5-Dihydroxycyclohexa-1(6),2-diene-1-carboxylate

Modules complete in this genome:
- Tryptophan biosynthesis, chorismate => tryptophan (M00023)

Related pathways:
- Glycolysis / Gluconeogenesis; Pentose phosphate pathway; Ubiquinone and other terpenoid-quinone biosynthesis; Tyrosine metabolism; Phenylalanine metabolism; Benzoate degradation; Tryptophan metabolism; Carbon fixation by Calvin cycle; Folate biosynthesis
